MapMan bin: External stimuli response > temperature > heat response > cytosolic chaperone (Hsp101)
Species: Solanum lycopersicum
Database: MapMan bin assignment (MapMan store resource 539)
Identifier: 26.4.2.3
Parent bin: External stimuli response > temperature > heat response

Genes assigned to this bin (2):
- Solyc06g082560
- LOC101254583 (chaperone protein ClpB1)
